(R)-pantothenate biosynthesis in Corynebacterium bovis

Class: Cofactor biosynthesis. Proteins placed by automatic annotation (unreviewed entries).

Sub-pathway: (R)-pantoate from 3-methyl-2-oxobutanoate
Step 1 of 2: 3-methyl-2-oxobutanoate hydroxymethyltransferase (EC 2.1.2.11). Genes: panB (CXF42_04320, A0A3R8PDA8)
  (6R)-5,10-methylene-5,6,7,8-tetrahydrofolate + 3-methyl-2-oxobutanoate + H2O = 2-dehydropantoate + (6S)-5,6,7,8-tetrahydrofolate [RHEA:11824]

Sub-pathway: beta-alanine from L-aspartate
Step 1 of 1: aspartate 1-decarboxylase (EC 4.1.1.11). Genes: panD (CXF42_00605, A0A3R8QHS5)
  L-aspartate + H(+) = beta-alanine + CO2 [RHEA:19497]

Sub-pathway: (R)-pantothenate from (R)-pantoate and beta-alanine
Step 1 of 1: pantoate--beta-alanine ligase (AMP-forming) (EC 6.3.2.1). Genes: panC (CXF42_00600, A0A3R8PLW5)
  (R)-pantoate + beta-alanine + ATP = (R)-pantothenate + AMP + diphosphate + H(+) [RHEA:10912]
